Organism: Punica granatum
Source: MapMan bin assignment (PLAZA 5.0)

Scaffold component A (2):
PGR044G2305, PGR119G2353

Regulatory component B (3):
PGR102G1840, PGR083G0030, PGR031G0222

Regulatory component B1 (8):
PGR031G3713, PGR102G1885, PGR042G0887, PGR004G1604, PGR142G0452, PGR119G2428, PGR142G1432, PGR142G1336

Regulatory component B2 (3):
PGR142G1277, PGR004G2200, PGR142G0417

Catalytic component C (4):
PGR119G1242, PGR119G2202, PGR142G1208, PGR102G2385

MapMan bin: Protein modification > phosphorylation > protein serine/threonine phosphatase superfamily > PPP Fe-Zn-dependent phosphatase families > PP2A-class  phosphatase complexes
Identifier: 18.4.25.1.2
Parent bin: Protein modification > phosphorylation > protein serine/threonine phosphatase superfamily > PPP Fe-Zn-dependent phosphatase families
Child terms with annotated genes: Protein modification > phosphorylation > protein serine/threonine phosphatase superfamily > PPP Fe-Zn-dependent phosphatase families > PP2A-class  phosphatase complexes > scaffold component A (2); Protein modification > phosphorylation > protein serine/threonine phosphatase superfamily > PPP Fe-Zn-dependent phosphatase families > PP2A-class  phosphatase complexes > regulatory component B (3); Protein modification > phosphorylation > protein serine/threonine phosphatase superfamily > PPP Fe-Zn-dependent phosphatase families > PP2A-class  phosphatase complexes > regulatory component B1 (8); Protein modification > phosphorylation > protein serine/threonine phosphatase superfamily > PPP Fe-Zn-dependent phosphatase families > PP2A-class  phosphatase complexes > regulatory component B2 (3); Protein modification > phosphorylation > protein serine/threonine phosphatase superfamily > PPP Fe-Zn-dependent phosphatase families > PP2A-class  phosphatase complexes > catalytic component C (4)
